MapMan bin: Protein modification > protein folding > protein folding catalyst (FKBP)
Species: Sequoiadendron giganteum
Database: MapMan bin assignment (PLAZA 5.0)
Identifier: 18.13.2
Parent bin: Protein modification > protein folding

Genes assigned to this bin (13):
SEGI_02686 SEGI_03520 SEGI_04974 SEGI_05504 SEGI_08504 SEGI_15620 SEGI_17483 SEGI_23050 SEGI_24644 SEGI_25034 SEGI_26862 SEGI_29388 SEGI_39657
